Glutathione metabolism in Sphaerisporangium rubeum

Class: Sulfur metabolism. Proteins placed by automatic annotation (unreviewed entries).

Member: glutathione gamma-glutamate hydrolase (EC 3.4.19.13); gamma-glutamyltransferase (EC 2.3.2.2). Genes: BJ992_001588 (A0A7X0M5F9)
  an S-substituted glutathione + H2O = an S-substituted L-cysteinylglycine + L-glutamate [RHEA:59468]
  glutathione + H2O = L-cysteinylglycine + L-glutamate [RHEA:28807]
  an N-terminal (5-L-glutamyl)-[peptide] + an alpha-amino acid = 5-L-glutamyl amino acid + an N-terminal L-alpha-aminoacyl-[peptide] [RHEA:23904]
